Glycine, serine and threonine metabolism - Aeromonas jandaei
KEGG pathway ajd00260
Organism: Aeromonas jandaei (Prokaryotes > Bacteria > other Gammaproteobacteria > Aeromonas)
Projected from a reference pathway through KEGG orthologs, so not all of it need apply to this organism.
Only part of this genome's gene assignments is listed here.
Class: Metabolism > Amino acid metabolism

[Threonine biosynthesis, aspartate => homoserine => threonine (module M00018, complete in this genome)]
Step 1: L-Aspartate => 4-Phospho-L-aspartate. ATP + L-Aspartate <=> ADP + 4-Phospho-L-aspartate (R00480, EC 2.7.2.4). Catalysed by aspartate kinase: lysC (I6H43_01910), I6H43_13045; bifunctional aspartokinase / homoserine dehydrogenase 1: thrA (I6H43_03910); bifunctional aspartokinase / homoserine dehydrogenase 2: I6H43_08055.
Step 2: 4-Phospho-L-aspartate => L-Aspartate 4-semialdehyde. L-Aspartate 4-semialdehyde + Orthophosphate + NADP+ <=> 4-Phospho-L-aspartate + NADPH + H+ (R02291, EC 1.2.1.11). Catalysed by aspartate-semialdehyde dehydrogenase: I6H43_01990, asd (I6H43_20685).
Step 3: L-Aspartate 4-semialdehyde <=> L-Homoserine. L-Homoserine + NAD+ <=> L-Aspartate 4-semialdehyde + NADH + H+ (R01773, EC 1.1.1.3). Catalysed by bifunctional aspartokinase / homoserine dehydrogenase 1: thrA; bifunctional aspartokinase / homoserine dehydrogenase 2: I6H43_08055. Alternatively: L-Homoserine + NADP+ <=> L-Aspartate 4-semialdehyde + NADPH + H+ (R01775, EC 1.1.1.3). Catalysed by bifunctional aspartokinase / homoserine dehydrogenase 1: thrA; bifunctional aspartokinase / homoserine dehydrogenase 2: I6H43_08055.
Step 4: L-Homoserine => O-Phospho-L-homoserine. ATP + L-Homoserine <=> ADP + O-Phospho-L-homoserine (R01771, EC 2.7.1.39). Catalysed by homoserine kinase: thrB (I6H43_03905).
Step 5: O-Phospho-L-homoserine => L-Threonine. O-Phospho-L-homoserine + H2O <=> L-Threonine + Orthophosphate (R01466, EC 4.2.3.1). Catalysed by threonine synthase: thrC (I6H43_03900), I6H43_07960.

[Serine biosynthesis, glycerate-3P => serine (module M00020, complete in this genome)]
Step 1: 3-Phospho-D-glycerate <=> 3-Phosphonooxypyruvate. 3-Phospho-D-glycerate + NAD+ <=> 3-Phosphonooxypyruvate + NADH + H+ (R01513, EC 1.1.1.95). Catalysed by D-3-phosphoglycerate dehydrogenase / 2-oxoglutarate reductase: I6H43_06130, serA (I6H43_18770).
Step 2: 3-Phosphonooxypyruvate <=> O-Phospho-L-serine. O-Phospho-L-serine + 2-Oxoglutarate <=> 3-Phosphonooxypyruvate + L-Glutamate (R04173, EC 2.6.1.52). Catalysed by phosphoserine aminotransferase: serC (I6H43_20150).
Step 3: O-Phospho-L-serine => L-Serine. O-Phospho-L-serine + H2O <=> L-Serine + Orthophosphate (R00582, EC 3.1.3.3). Catalysed by phosphoserine phosphatase: serB (I6H43_07420).

[Glycine cleavage system (module M00621, complete in this genome)]
Step 1: Glycine + Lipoylprotein <=> [Protein]-S8-aminomethyldihydrolipoyllysine + CO2 (R03425, EC 1.4.4.2). Catalysed by glycine cleavage system P protein (glycine dehydrogenase): gcvP (I6H43_02290).
Step 2: [Protein]-S8-aminomethyldihydrolipoyllysine + Tetrahydrofolate <=> Dihydrolipoylprotein + 5,10-Methylenetetrahydrofolate + Ammonia (R04125, EC 2.1.2.10). Catalysed by glycine cleavage system T protein (aminomethyltransferase): gcvT (I6H43_02300).
Step 3: Dihydrolipoylprotein => Lipoylprotein. Dihydrolipoylprotein + NAD+ <=> Lipoylprotein + NADH + H+ (R03815, EC 1.8.1.4). Catalysed by dihydrolipoyl dehydrogenase: lpdA (I6H43_12825).
Step 4: From the substrate of step 2: Glycine + Tetrahydrofolate => Ammonia + 5,10-Methylenetetrahydrofolate. Glycine + Tetrahydrofolate + NAD+ <=> 5,10-Methylenetetrahydrofolate + Ammonia + CO2 + NADH + H+ (R01221, EC 1.4.1.27). Catalysed by glycine cleavage system P protein (glycine dehydrogenase): gcvP; dihydrolipoyl dehydrogenase: lpdA; glycine cleavage system T protein (aminomethyltransferase): gcvT; glycine cleavage system H protein: gcvH (I6H43_02295).

[Further reactions]
Glycine <=> L-Serine. 5,10-Methylenetetrahydrofolate + Glycine + H2O <=> Tetrahydrofolate + L-Serine (R00945, EC 2.1.2.1). Catalysed by glycine hydroxymethyltransferase: I6H43_06020.
L-Serine => Pyruvate. L-Serine <=> Pyruvate + Ammonia (R00220, EC 4.3.1.17, 4.3.1.19). Catalysed by L-serine dehydratase: I6H43_20960, I6H43_20965; threonine dehydratase: ilvA (I6H43_09910), tdcB (I6H43_17025).
Glycine <=> L-2-Amino-3-oxobutanoic acid. Acetyl-CoA + Glycine <=> CoA + L-2-Amino-3-oxobutanoic acid (R00371, EC 2.3.1.29). Catalysed by glycine C-acetyltransferase: I6H43_11045.
Glycine <=> L-Allothreonine. L-Allothreonine <=> Glycine + Acetaldehyde (R06171, EC 4.1.2.49). Catalysed by L-allo-threonine aldolase: ltaE (I6H43_19765).
L-Allothreonine => L-2-Amino-3-oxobutanoic acid. L-Allothreonine + NADP+ <=> L-2-Amino-3-oxobutanoic acid + NADPH + H+ (R10851, EC 1.1.1.381). Catalysed by 3-hydroxy acid dehydrogenase / malonic semialdehyde reductase: I6H43_13265.
L-Threonine => 2-Oxobutanoate. L-Threonine <=> 2-Oxobutanoate + Ammonia (R00996, EC 4.3.1.19). Catalysed by threonine dehydratase: ilvA, tdcB.
L-Threonine => L-2-Amino-3-oxobutanoic acid. L-Threonine + NAD+ <=> L-2-Amino-3-oxobutanoic acid + NADH + H+ (R01465, EC 1.1.1.103). Catalysed by threonine 3-dehydrogenase: tdh (I6H43_11040).
L-Serine <=> D-Serine (R00589, EC 5.1.1.10). Catalysed by amino-acid racemase: I6H43_14575; amino-acid racemase: alr (I6H43_18725).
D-Serine <=> Pyruvate. D-Serine <=> Pyruvate + Ammonia (R00221, EC 4.3.1.18). Catalysed by D-serine dehydratase: I6H43_18605.
L-Serine => Phosphatidylserine. CDP-diacylglycerol + L-Serine <=> CMP + Phosphatidylserine (R01800, EC 2.7.8.8). Catalysed by CDP-diacylglycerol---serine O-phosphatidyltransferase: pssA (I6H43_11535).
L-Serine => L-Tryptophan. L-Serine + Indoleglycerol phosphate <=> L-Tryptophan + D-Glyceraldehyde 3-phosphate + H2O (R02722, EC 4.2.1.20). Catalysed by tryptophan synthase alpha chain: trpA (I6H43_03995); tryptophan synthase beta chain: trpB (I6H43_03990).
D-Glycerate <=> Hydroxypyruvate. D-Glycerate + NAD+ <=> Hydroxypyruvate + NADH + H+ (R01388, EC 1.1.1.29). Catalysed by glycerate dehydrogenase: I6H43_15920.
D-Glycerate => 2-Phospho-D-glycerate. D-Glycerate + ATP <=> 2-Phospho-D-glycerate + ADP (R08572, EC 2.7.1.165). Catalysed by glycerate 2-kinase: I6H43_07795.
2-Phospho-D-glycerate <=> 3-Phospho-D-glycerate (R01518, EC 5.4.2.12). Catalysed by 2,3-bisphosphoglycerate-independent phosphoglycerate mutase: gpmM (I6H43_11585).

[Modules complete in this genome]
Serine biosynthesis, glycerate-3P => serine (M00020)
Threonine biosynthesis, aspartate => homoserine => threonine (M00018)
Glycine cleavage system (M00621)
